Formaldehyde degradation in Aspergillus pseudonomiae

Class: One-carbon metabolism. Proteins placed by automatic annotation (unreviewed entries).

Sub-pathway: formate from formaldehyde (glutathione route)
Step 1 of 3: S-(hydroxymethyl)glutathione synthase (EC 4.4.1.22). Genes: BDV37DRAFT_269212 (A0A5N6IEQ1), BDV37DRAFT_293765 (A0A5N7DRZ2)
  S-(hydroxymethyl)glutathione = glutathione + formaldehyde [RHEA:22488]
